One carbon pool by folate - Betaproteobacteria bacterium GR16-43
KEGG pathway beba00670
Organism: Betaproteobacteria bacterium GR16-43 (Prokaryotes > Bacteria > Betaproteobacteria > unclassified Betaproteobacteria)
Genes are placed on KEGG's reference pathway by orthology. The organism may not use every step.
Class: Metabolism > Metabolism of cofactors and vitamins

[C1-unit interconversion, prokaryotes (module M00140, complete in this genome)]
Step 1: Tetrahydrofolate <=> 5,10-Methylenetetrahydrofolate. 5,10-Methylenetetrahydrofolate + Glycine + H2O <=> Tetrahydrofolate + L-Serine (R00945, EC 2.1.2.1). Catalysed by glycine hydroxymethyltransferase: glyA (BWI17_13845), glyA (BWI17_18905).
Step 2: 5,10-Methylenetetrahydrofolate <=> 5,10-Methenyltetrahydrofolate. 5,10-Methylenetetrahydrofolate + NADP+ <=> 5,10-Methenyltetrahydrofolate + NADPH (R01220, EC 1.5.1.5). Catalysed by methylenetetrahydrofolate dehydrogenase (NADP+) / methenyltetrahydrofolate cyclohydrolase: BWI17_17460.
Step 3: 5,10-Methenyltetrahydrofolate <=> 10-Formyltetrahydrofolate. 5,10-Methenyltetrahydrofolate + H2O <=> 10-Formyltetrahydrofolate + H+ (R01655, EC 3.5.4.9). Catalysed by methylenetetrahydrofolate dehydrogenase (NADP+) / methenyltetrahydrofolate cyclohydrolase: BWI17_17460.
Step 4: 10-Formyltetrahydrofolate <=> Tetrahydrofolate. Tetrahydrofolate + Formate + ATP <=> ADP + Orthophosphate + 10-Formyltetrahydrofolate (R00943, EC 6.3.4.3). Catalysed by formate--tetrahydrofolate ligase: BWI17_00830.

[Methionine degradation (module M00035, partly present)]
Step 1: L-Methionine => S-Adenosyl-L-methionine. Orthophosphate + Diphosphate + S-Adenosyl-L-methionine <=> ATP + L-Methionine + H2O (R00177, EC 2.5.1.6). Catalysed by S-adenosylmethionine synthetase: BWI17_09135.
Step 2: S-Adenosyl-L-methionine => S-Adenosyl-L-homocysteine. Reaction R04858. No gene is listed for this step.
Step 3: S-Adenosyl-L-homocysteine => L-Homocysteine. S-Adenosyl-L-homocysteine + H2O <=> Adenosine + L-Homocysteine (R00192, EC 3.13.2.1). Catalysed by adenosylhomocysteinase: BWI17_09150.
Step 4: L-Serine + L-Homocysteine => L-Cystathionine. Reaction R01290. No gene is listed for this step.

[Further reactions]
- 5-Methyltetrahydrofolate <=> Tetrahydrofolate. 5-Methyltetrahydrofolate + L-Homocysteine <=> Tetrahydrofolate + L-Methionine (R00946, EC 2.1.1.13). Catalysed by 5-methyltetrahydrofolate--homocysteine methyltransferase: BWI17_07820.
- Tetrahydrofolate <=> 5,10-Methylenetetrahydrofolate. [Protein]-S8-aminomethyldihydrolipoyllysine + Tetrahydrofolate <=> Dihydrolipoylprotein + 5,10-Methylenetetrahydrofolate + Ammonia (R04125, EC 2.1.2.10). Catalysed by glycine cleavage system T protein (aminomethyltransferase): BWI17_14820.
- 5,10-Methylenetetrahydrofolate <=> Dihydrofolate. dUMP + 5,10-Methylenetetrahydrofolate <=> Dihydrofolate + dTMP (R02101, EC 2.1.1.45). Catalysed by thymidylate synthase: BWI17_20165.
- Dihydrofolate <=> Tetrahydrofolate. Tetrahydrofolate + NAD+ <=> Dihydrofolate + NADH + H+ (R00936, EC 1.5.1.3). Catalysed by dihydrofolate reductase: BWI17_20170.
- Dihydrofolate <=> Tetrahydrofolate. Tetrahydrofolate + NADP+ <=> Dihydrofolate + NADPH + H+ (R00939, EC 1.5.1.3). Catalysed by dihydrofolate reductase: BWI17_20170.
- 5,10-Methylenetetrahydrofolate => 5-Methyltetrahydrofolate. 5-Methyltetrahydrofolate + NAD+ <=> 5,10-Methylenetetrahydrofolate + NADH + H+ (R07168, EC 1.5.1.54). Catalysed by methylenetetrahydrofolate reductase (NADH): BWI17_09160.
- 5,10-Methenyltetrahydrofolate => Folinic acid. Folinic acid <=> 5,10-Methenyltetrahydrofolate + H2O (R02300, EC 2.1.2.10). Catalysed by glycine cleavage system T protein (aminomethyltransferase): BWI17_14820.
- 5,10-Methenyltetrahydrofolate => Tetrahydrofolate. 5'-Phosphoribosylglycinamide + 5,10-Methenyltetrahydrofolate + H2O <=> 5'-Phosphoribosyl-N-formylglycinamide + Tetrahydrofolate (R04326, EC 2.1.2.2). Catalysed by phosphoribosylglycinamide formyltransferase 1: BWI17_00335.
- 10-Formyltetrahydrofolate <=> Tetrahydrofolate. 10-Formyltetrahydrofolate + 5'-Phosphoribosylglycinamide <=> Tetrahydrofolate + 5'-Phosphoribosyl-N-formylglycinamide (R04325, EC 2.1.2.2). Catalysed by phosphoribosylglycinamide formyltransferase 1: BWI17_00335.
- 10-Formyltetrahydrofolate <=> Tetrahydrofolate. 10-Formyltetrahydrofolate + 1-(5'-Phosphoribosyl)-5-amino-4-imidazolecarboxamide <=> Tetrahydrofolate + 1-(5'-Phosphoribosyl)-5-formamido-4-imidazolecarboxamide (R04560, EC 2.1.2.3). Catalysed by phosphoribosylaminoimidazolecarboxamide formyltransferase / IMP cyclohydrolase: BWI17_04295.
- Folate => Tetrahydrofolate. Tetrahydrofolate + 2 NAD+ <=> Folate + 2 NADH + 2 H+ (R00937, EC 1.5.1.3). Catalysed by dihydrofolate reductase: BWI17_20170.
- Folate => Tetrahydrofolate. Tetrahydrofolate + 2 NADP+ <=> Folate + 2 NADPH + 2 H+ (R00940, EC 1.5.1.3). Catalysed by dihydrofolate reductase: BWI17_20170.
- Folate <=> Dihydrofolate. Dihydrofolate + NAD+ <=> Folate + NADH + H+ (R02235, EC 1.5.1.3). Catalysed by dihydrofolate reductase: BWI17_20170.
- Folate <=> Dihydrofolate. Dihydrofolate + NADP+ <=> Folate + NADPH + H+ (R02236, EC 1.5.1.3). Catalysed by dihydrofolate reductase: BWI17_20170.

[Other genes on the map]
- BWI17_14830: glycine dehydrogenase (aminomethyl-transferring) [K00281; EC 1.4.4.2]
- BWI17_17500: dihydrolipoyl dehydrogenase [K00382; EC 1.8.1.4]
- BWI17_18835: dihydrolipoyl dehydrogenase [K00382; EC 1.8.1.4]
- BWI17_19775: dihydrolipoyl dehydrogenase [K00382; EC 1.8.1.4]
- BWI17_14825: glycine cleavage system protein H [K02437]

[Modules complete in this genome]
- Tetrahydrofolate biosynthesis, GTP => THF (M00126)
- C1-unit interconversion, prokaryotes (M00140)
- Glycine cleavage system (M00621)
